L-serine biosynthesis in Fluviispira multicolorata

Class: Amino-acid biosynthesis. Proteins placed by automatic annotation (unreviewed entries).

Sub-pathway: L-serine from 3-phospho-D-glycerate
Step 1 of 3: phosphoglycerate dehydrogenase (EC 1.1.1.95); 2-oxoglutarate reductase (EC 1.1.1.399). Genes: GCL57_06045 (A0A833JGT1)
  (2R)-3-phosphoglycerate + NAD(+) = 3-phosphooxypyruvate + NADH + H(+) [RHEA:12641]
  (R)-2-hydroxyglutarate + NAD(+) = 2-oxoglutarate + NADH + H(+) [RHEA:49612]
Step 2 of 3: phosphoserine transaminase (EC 2.6.1.52). Genes: serC (GCL57_12640, A0A833N5U6)
  O-phospho-L-serine + 2-oxoglutarate = 3-phosphooxypyruvate + L-glutamate [RHEA:14329]
  4-(phosphooxy)-L-threonine + 2-oxoglutarate = (R)-3-hydroxy-2-oxo-4-phosphooxybutanoate + L-glutamate [RHEA:16573]
